A KEGG organism pathway
Organism: Jonesia denitrificans (Prokaryotes > Bacteria > Actinomycetota > Jonesia)
Genes are placed on KEGG's reference pathway by orthology. The organism may not use every step.

[Genes]
- Jden_R0019: 16S ribosomal RNA [K01977]
- Jden_R0032: 16S ribosomal RNA [K01977]
- Jden_R0057: 16S ribosomal RNA [K01977]
- Jden_R0070: 16S ribosomal RNA [K01977]
- Jden_R0079: 16S ribosomal RNA [K01977]
- Jden_R0020: 23S ribosomal RNA [K01980]
- Jden_R0033: 23S ribosomal RNA [K01980]
- Jden_R0056: 23S ribosomal RNA [K01980]
- Jden_R0069: 23S ribosomal RNA [K01980]
- Jden_R0078: 23S ribosomal RNA [K01980]
- Jden_R0021: 5S ribosomal RNA [K01985]
- Jden_R0022: 5S ribosomal RNA [K01985]
- Jden_R0034: 5S ribosomal RNA [K01985]
- Jden_R0035: 5S ribosomal RNA [K01985]
- Jden_R0054: 5S ribosomal RNA [K01985]
- Jden_R0055: 5S ribosomal RNA [K01985]
- Jden_R0065: 5S ribosomal RNA [K01985]
- Jden_R0066: 5S ribosomal RNA [K01985]
- Jden_R0067: 5S ribosomal RNA [K01985]
- Jden_R0068: 5S ribosomal RNA [K01985]
- Jden_R0076: 5S ribosomal RNA [K01985]
- Jden_R0077: 5S ribosomal RNA [K01985]
- Jden_1229: RNA binding S1 domain protein [K02945]
- Jden_1004: ribosomal protein S2 [K02967]
- Jden_0593: ribosomal protein S3 [K02982]
- Jden_1354: ribosomal protein S4 [K02986]
- Jden_0604: ribosomal protein S5 [K02988]
- Jden_2525: ribosomal protein S6 [K02990]
- Jden_0583: ribosomal protein S7 [K02992]
- Jden_0601: ribosomal protein S8 [K02994]
- Jden_0618: ribosomal protein S9 [K02996]
- Jden_0586: ribosomal protein S10 [K02946]
- Jden_0612: ribosomal protein S11 [K02948]
- Jden_0582: ribosomal protein S12 [K02950]
- Jden_0611: ribosomal protein S13 [K02952]
- Jden_0069: ribosomal protein S14 [K02954]
- Jden_0600: ribosomal protein S14 [K02954]
- Jden_1024: ribosomal protein S15 [K02956]
- Jden_0985: ribosomal protein S16 [K02959]
- Jden_0596: ribosomal protein S17 [K02961]
- Jden_2523: ribosomal protein S18 [K02963]
- Jden_0591: ribosomal protein S19 [K02965]
- Jden_1556: ribosomal protein S20 [K02968]
- Jden_0577: ribosomal protein L1 [K02863]
- Jden_0590: ribosomal protein L2 [K02886]
- Jden_0587: ribosomal protein L3 [K02906]
- Jden_0588: ribosomal protein L4/L1e [K02926]
- Jden_0599: ribosomal protein L5 [K02931]
- Jden_0602: ribosomal protein L6 [K02933]
- Jden_2522: ribosomal protein L9 [K02939]
- Jden_0578: ribosomal protein L10 [K02864]
- Jden_0576: ribosomal protein L11 [K02867]
- Jden_0579: ribosomal protein L7/L12 [K02935]
- Jden_0617: ribosomal protein L13 [K02871]
- Jden_0597: ribosomal protein L14 [K02874]
- Jden_0606: ribosomal protein L15 [K02876]
- Jden_0594: ribosomal protein L16 [K02878]
- Jden_0614: ribosomal protein L17 [K02879]
- Jden_0603: ribosomal protein L18 [K02881]
- Jden_0989: ribosomal protein L19 [K02884]
- Jden_1105: ribosomal protein L20 [K02887]
- Jden_1652: ribosomal protein L21 [K02888]
- Jden_0592: ribosomal protein L22 [K02890]
- Jden_0589: Ribosomal protein L25/L23 [K02892]
- Jden_0598: ribosomal protein L24 [K02895]
- Jden_1941: ribosomal 5S rRNA E-loop binding protein Ctc/L25/TL5 [K02897]
- Jden_1651: ribosomal protein L27 [K02899]
- Jden_1676: ribosomal protein L28 [K02902]
- Jden_0595: ribosomal protein L29 [K02904]
- Jden_0605: ribosomal protein L30 [K02907]
- Jden_1786: ribosomal protein L31 [K02909]
- Jden_1667: ribosomal protein L32 [K02911]
- Jden_2558: ribosomal protein L34 [K02914]
- Jden_1104: ribosomal protein L35 [K02916]
- Jden_0071: ribosomal protein L36 [K02919]
- Jden_0610: ribosomal protein L36 [K02919]

The pathway described above: Ribosome - Jonesia denitrificans
KEGG pathway jde03010
Class: Genetic Information Processing > Translation
